Protoporphyrin-IX biosynthesis in Mesobacillus subterraneus

Class: Porphyrin-containing compound metabolism. Proteins placed by automatic annotation (unreviewed entries).

Sub-pathway: 5-aminolevulinate from L-glutamyl-tRNA(Glu)
Step 1 of 2: glutamyl-tRNA reductase (EC 1.2.1.70). Genes: hemA (UB32_08880, A0A0D6ZBI5)
  (S)-4-amino-5-oxopentanoate + tRNA(Glu) + NADP(+) = L-glutamyl-tRNA(Glu) + NADPH + H(+) [RHEA:12344]
Step 2 of 2: glutamate-1-semialdehyde 2,1-aminomutase (EC 5.4.3.8). Genes: hemL (UB32_11860, A0A0D6Z7S8), hemL (UB32_08855, A0A0D6ZBH9)
  (S)-4-amino-5-oxopentanoate = 5-aminolevulinate [RHEA:14265]

Sub-pathway: coproporphyrinogen-III from 5-aminolevulinate
Step 1 of 4: porphobilinogen synthase (EC 4.2.1.24). Genes: UB32_08860 (A0A0D6ZA59)
  2 5-aminolevulinate = porphobilinogen + 2 H2O + H(+) [RHEA:24064]
Step 3 of 4: uroporphyrinogen-III synthase (EC 4.2.1.75). Genes: UB32_08865 (A0A0D6ZCT7)
  hydroxymethylbilane = uroporphyrinogen III + H2O [RHEA:18965]
Step 4 of 4: uroporphyrinogen decarboxylase (EC 4.1.1.37). Genes: hemE (UB32_09360, A0A0D6Z9V8)
  uroporphyrinogen III + 4 H(+) = coproporphyrinogen III + 4 CO2 [RHEA:19865]
